L-serine biosynthesis in Arcicella aurantiaca

Class: Amino-acid biosynthesis. Proteins placed by automatic annotation (unreviewed entries).

Sub-pathway: L-serine from 3-phospho-D-glycerate
Step 1 of 3: phosphoglycerate dehydrogenase (EC 1.1.1.95); 2-oxoglutarate reductase (EC 1.1.1.399). Genes: LV89_01757 (A0A316ECT8)
  (2R)-3-phosphoglycerate + NAD(+) = 3-phosphooxypyruvate + NADH + H(+) [RHEA:12641]
  (R)-2-hydroxyglutarate + NAD(+) = 2-oxoglutarate + NADH + H(+) [RHEA:49612]
Step 2 of 3: phosphoserine transaminase (EC 2.6.1.52). Genes: LV89_03134 (A0A316DY30), LV89_00667 (A0A316EFI1)
  O-phospho-L-serine + 2-oxoglutarate = 3-phosphooxypyruvate + L-glutamate [RHEA:14329]
  4-(phosphooxy)-L-threonine + 2-oxoglutarate = (R)-3-hydroxy-2-oxo-4-phosphooxybutanoate + L-glutamate [RHEA:16573]
